Glycogen biosynthesis in Arsenicitalea aurantiaca

Class: Glycan biosynthesis. Proteins placed by automatic annotation (unreviewed entries).

Member: glucose-1-phosphate adenylyltransferase (EC 2.7.7.27). Genes: glgC (EMQ25_03715, A0A433XLV5)
  alpha-D-glucose 1-phosphate + ATP + H(+) = ADP-alpha-D-glucose + diphosphate [RHEA:12120]
Member: starch synthase (EC 2.4.1.21). Genes: glgA (EMQ25_03720, A0A433XLX3)
  [(1->4)-alpha-D-glucosyl](n) + ADP-alpha-D-glucose = [(1->4)-alpha-D-glucosyl](n+1) + ADP + H(+) [RHEA:18189]
Other members. Genes: glgB (EMQ25_02465, A0A433XLA5), glgB (EMQ25_03710, A0A433XLW1)
